Folate polyglutamylation II

Organism: Echinochloa crus-galli
Source: Plant Reactome R-ECG-1119484; GO: tetrahydrofolylpolyglutamate biosynthetic process (GO:0046901)

Inferred computationally, by protein orthology, from the curated rice pathway; names of forms and residue numbers follow that pathway's proteins.

Parent pathway: Cofactor biosyntheses

Steps in order:

Reaction 1: Folatepolyglutamate(n)
Equation: a folylpolyglutamate(n+1) → L-Glu + a folylpolyglutamate(n)
Takes place in: cytosol
Catalysed by: Homologues of gamma-glutamyl hydrolase precursor (LOC_OS05G44130.1), gamma-glutamyl-peptidase activity (EC 3.4.19.9)
Where:
  L-Glu = L-glutamate(1-)
  Homologues of gamma-glutamyl hydrolase precursor (LOC_OS05G44130.1) = any of scaffold39.46, scaffold499.11, scaffold32.94
Next: step 2

Reaction 2: a folylpolyglutamate(n)+L-glutamate+ATP->a folylpolyglutamate(n+1)+phosphate+ADP
Equation: a folylpolyglutamate(n) + L-Glu + ATP → a folylpolyglutamate(n+1) + Pi + ADP
Takes place in: cytosol
Catalysed by: Tetrahydrofolate synthase., tetrahydrofolylpolyglutamate synthase activity (EC 6.3.2.17)
Where:
  Tetrahydrofolate synthase. = any of scaffold378.8, Homologues of folylpolyglutamate synthase (LOC_OS03G02030.1)
  Homologues of folylpolyglutamate synthase (LOC_OS03G02030.1) = any of scaffold34.65, scaffold52.321, scaffold413.39
Next: step 1

Members (7): scaffold32.94, scaffold34.65, scaffold378.8, scaffold39.46, scaffold413.39, scaffold499.11, scaffold52.321